2-deoxy-D-ribose 1-phosphate degradation in Bos mutus

Class: Carbohydrate degradation. Proteins placed by automatic annotation (unreviewed entries).

Sub-pathway: D-glyceraldehyde 3-phosphate and acetaldehyde from 2-deoxy-alpha-D-ribose 1-phosphate
Step 2 of 2: deoxyribose-phosphate aldolase (EC 4.1.2.4). Genes: E5288_WYG013551 (A0A6B0QWG6)
  2-deoxy-D-ribose 5-phosphate = D-glyceraldehyde 3-phosphate + acetaldehyde [RHEA:12821]
